Aminobenzoate degradation - Shewanella zhangzhouensis
KEGG pathway szh00627
Organism: Shewanella zhangzhouensis (Prokaryotes > Bacteria > other Gammaproteobacteria > Shewanella)
Projected from a reference pathway through KEGG orthologs, so not all of it need apply to this organism.
Class: Metabolism > Xenobiotics biodegradation and metabolism

[Reactions]
  Benzoyl phosphate => Benzoate. Benzoyl phosphate + H2O <=> Benzoate + Orthophosphate (R01421, EC 3.6.1.7). Catalysed by acylphosphatase: K0H63_07175.
  Phenol => 4-Hydroxybenzoate. 4-Hydroxybenzoate <=> Phenol + CO2 (R01238, EC 4.1.1.61). Catalysed by flavin prenyltransferase: K0H63_04240.
  Benzamide => Benzoate. Benzamide + H2O <=> Benzoate + Ammonia (R05590, EC 3.5.1.4). Catalysed by amidase: K0H63_13995.
